Organism: Schaalia turicensis ACS-279-V-Col4. Proteins placed by automatic annotation (unreviewed entries).

Member. Genes: HMPREF9241_00919 (K0Z2F0)
  1,2-di-(9Z-octadecenoyl)-sn-glycero-3-cytidine-5'-diphosphate + 1D-myo-inositol 3-phosphate = 1,2-di-(9Z-octadecenoyl)-sn-glycero-3-phospho-(1D-myo-inositol-3-phosphate) + CMP + H(+) [RHEA:61216]
  a CDP-1,2-diacyl-sn-glycerol + 1D-myo-inositol 3-phosphate = a 1,2-diacyl-sn-glycero-3-phospho-(1D-myo-inositol-3-phosphate) + CMP + H(+) [RHEA:60504]

Pathway: phosphatidylinositol phosphate biosynthesis (phospholipid metabolism) in Schaalia turicensis ACS-279-V-Col4.
